Organism: Sulfurimonas sediminis. Proteins placed by automatic annotation (unreviewed entries).

Sub-pathway: 5-phospho-alpha-D-ribose 1-diphosphate from D-ribose 5-phosphate (route I)
Step 1 of 1: ribose-phosphate diphosphokinase (EC 2.7.6.1). Genes: prs (FJR45_09120, A0A7M1B2Y5)
  D-ribose 5-phosphate + ATP = 5-phospho-alpha-D-ribose 1-diphosphate + AMP + H(+) [RHEA:15609]

Pathway: 5-phospho-alpha-D-ribose 1-diphosphate biosynthesis (metabolic intermediate biosynthesis) in Sulfurimonas sediminis.
